D-Amino acid metabolism - Pediococcus siamensis
KEGG pathway psis00470
Organism: Pediococcus siamensis (Prokaryotes > Bacteria > Bacilli > Pediococcus)
Derived from the reference map by orthology, which does not show that the pathway is active here.
Only part of this genome's gene assignments is listed here.
Class: Metabolism > Metabolism of other amino acids

Reactions:
- L-Alanine <=> D-Alanine (R00401, EC 5.1.1.1). Catalysed by alanine racemase: alr (ACLJJ6_08050).
- D-Alanine => O-D-Alanyl-poly(ribitol phosphate). ATP + D-Alanine + Poly(ribitol phosphate) <=> AMP + Diphosphate + O-D-Alanyl-poly(ribitol phosphate) (R02718, EC 6.1.1.13). Catalysed by D-alanine--poly(phosphoribitol) ligase subunit 1: dltA (ACLJJ6_03365); D-alanine--poly(phosphoribitol) ligase subunit 2: dltC (ACLJJ6_03375).
- D-Glutamate => UDP-N-acetylmuramoyl-L-alanyl-D-glutamate. ATP + UDP-N-acetylmuramoyl-L-alanine + D-Glutamate <=> ADP + Orthophosphate + UDP-N-acetylmuramoyl-L-alanyl-D-glutamate (R02783, EC 6.3.2.9). Catalysed by UDP-N-acetylmuramoylalanine--D-glutamate ligase: murD (ACLJJ6_03735).
- L-Glutamate <=> D-Glutamate (R00260, EC 5.1.1.3). Catalysed by glutamate racemase: racE (ACLJJ6_03385).
- D-Serine <=> Pyruvate. D-Serine <=> Pyruvate + Ammonia (R00221, EC 4.3.1.18). Catalysed by D-serine dehydratase: ACLJJ6_09735.
- LL-2,6-Diaminoheptanedioate <=> meso-2,6-Diaminoheptanedioate (R02735, EC 5.1.1.7). Catalysed by diaminopimelate epimerase: dapF (ACLJJ6_01390).
- meso-2,6-Diaminoheptanedioate => L-Lysine. meso-2,6-Diaminoheptanedioate <=> L-Lysine + CO2 (R00451, EC 4.1.1.20). Catalysed by diaminopimelate decarboxylase: lysA (ACLJJ6_01400).
